AGORA2 Pseudomonas aeruginosa PA7: Arginine and proline metabolism
Organism: Pseudomonas aeruginosa PA7
52 reactions and 101 genes.
Reactions are grouped by the subsystem they have in other AGORA2 strains.

reaction | equation | compartment | EC | gene rule | PMID
trans-4-Hydroxy-L-proline 2-epimerase | trans-4-hydroxy-L-proline ⇌ cis-4-Hydroxy-D-proline | cytoplasm | 5.1.1.8 | PSPA7_RS19575 or WP_012074391.1 | -
cis-4-Hydroxy-D-proline:oxygen oxidoreductase (deaminating) | cis-4-Hydroxy-D-proline + O2 → 1-Pyrroline-4-hydroxy-2-carboxylate + Hydrogen peroxide + H+ | cytoplasm | 1.4.3.3 | WP_012076602.1 or PSPA7_RS19580 | -
1-Pyrroline-4-hydroxy-2-carboxylate aminohydrolase (decyclizing) | 1-Pyrroline-4-hydroxy-2-carboxylate + H2O + H+ ⇌ 2,5-Dioxopentanoate + Ammonium | cytoplasm | 3.5.4.22 | PSPA7_RS19655 or PSPA7_RS04970 | -
5-deoxyadenosine nuclosidase | 5-Deoxyadenosine + H2O → 5-deoxyribose + Adenine | cytoplasm | - | - | -
Trans-aconitate methyltransferase | trans-Aconitate + S-Adenosyl-L-methionine → E-3-carboxy-2-pentenedioate 6-methyl ester + S-Adenosyl-L-homocysteine | cytoplasm | 2.1.1.144 | WP_012075509.1 or PSPA7_RS12760 | -
S-Adenosyl-L-methionine:[myelin-basic-protein]-arginine N-omega methyltransferase | S-Adenosyl-L-methionine + [Myeline basic protein] L-arginine ⇌ S-Adenosyl-L-homocysteine + H+ + [Myeline basic protein] N(omega)-methyl-L-arginine | cytoplasm | - | WP_012076145.1 | -
acetylornithine transaminase | N(2)-acetyl-L-ornithine + 2-Oxoglutarate ⇌ 2-acetamido-5-oxopentanoate + L-glutamate | cytoplasm | 2.6.1.11 | 381754.6.767_7.peg | -
glutamate 5-kinase | ATP + L-glutamate → ADP + L-Glutamate 5-phosphate | cytoplasm | 2.7.2.11 | 381754.6.4964.peg | -
Glutamate-5-semialdehyde dehydrogenase, reversible | L-Glutamate 5-phosphate + H+ + NADPH ⇌ L-Glutamate 5-semialdehyde + NADP+ + phosphate | cytoplasm | 1.2.1.41 | 381754.6.1048.peg | -
L-Ornithine:2-oxo-acid aminotransferase | 2-Oxocarboxylate + Ornithine ⇌ L-Glutamate 5-semialdehyde + H+ + L-2-Amino acid | cytoplasm | - | WP_012074690.1 | -
L-ornithine:2-oxoglutarate aminotransferase | 2-Oxoglutarate + Ornithine ⇌ 3,4-Dihydro-2H-Pyrrole-2-carboxylate + L-glutamate + H2O + H+ | cytoplasm | - | WP_012074690.1 | -
ornithine transacetylase | N(2)-acetyl-L-ornithine + L-glutamate ⇌ N-acetyl-L-glutamate(2-) + Ornithine | cytoplasm | 2.3.1.35 | 381754.6.5666_17.peg or 381754.6.5874_17.peg | -
acetylglutamate kinase | N-acetyl-L-glutamate(2-) + ATP → N-acetyl-L-gamma-glutamyl phosphate(3-) + ADP | cytoplasm | 2.7.2.8 | 381754.6.4747_19_1.peg | -
L-Arginine:glycine amidinotransferase | 4-Aminobutanoate + L-arginine ⇌ 4-Guanidinobutanoate + Ornithine | cytoplasm | - | WP_012075288.1 or PSPA7_RS11320 | -
4-Guanidinobutanoate amidinohydrolase | 4-Guanidinobutanoate + H2O ⇌ 4-Aminobutanoate + Urea | cytoplasm | - | WP_012074021.1 or PSPA7_RS02565 | -
urease | H2O + 2 H+ + Urea → CO2 + 2 Ammonium | cytoplasm | 3.5.1.5 | (PSPA7_RS26685 and PSPA7_RS26675 and PSPA7_RS26690) or ((PSPA7_RS26805 or WP_012077594.1) and (ureG [WP_003157212.1] or PSPA7_RS26815) and (PSPA7_RS26810 or WP_003157213.1) and PSPA7_RS26670) or aguB [WP_003154588.1] or PSPA7_RS01810 | -
ornithine cyclodeaminase | Ornithine → Ammonium + L-proline | cytoplasm | 4.3.1.12 | 381754.6.4195.peg | -
L-ProlineNADP+ 5-oxidoreductase | NADP+ + L-proline ⇌ 1-Pyrroline-5-carboxylate + 2 H+ + NADPH | cytoplasm | 1.5.1.2 | PSPA7_RS02345 or WP_012073993.1 | -
L-ProlineNAD+ 5-Oxidoreductase | NAD+ + L-proline → 1-Pyrroline-5-carboxylate + 2 H+ + NADH | cytoplasm | 1.5.1.2, 1.5.99.8 | WP_012073993.1 or PSPA7_RS02345 | -
Proline Dehydrogenase | FAD + L-proline → 1-Pyrroline-5-carboxylate + FADH2 + H+ | cytoplasm | 1.5.-.-, 1.5.99.8 | PSPA7_RS22530 | -
proline racemase | L-proline ⇌ D-proline | cytoplasm | 5.1.1.4 | PSPA7_RS19575 | -
ornithine transaminase | 2-Oxoglutarate + Ornithine → L-Glutamate 5-semialdehyde + L-glutamate | cytoplasm | 2.6.1.13 | WP_012074690.1 | -
Adenosylmethionine Decarboxylase | S-Adenosyl-L-methionine + H+ → S-Adenosylmethioninamine + CO2 | cytoplasm | 4.1.1.50 | PSPA7_RS03790 or PSPA7_RS26220 | -
allophanate hydrolase | Allophanate + H2O + 3 H+ → 2 CO2 + 2 Ammonium | cytoplasm | 3.5.1.54 | WP_041025518.1 or WP_012077260.1 or WP_003102104.1 or WP_012075959.1 or WP_012074067.1 or WP_012074068.1 or ((PSPA7_RS02845 or PSPA7_RS15220 or PSPA7_RS24430) and (PSPA7_RS15225 or PSPA7_RS24425 or PSPA7_RS02850)) | -
amidase | 4-Guanidinobutanamide + H2O → 4-Guanidinobutanoate + Ammonium | cytoplasm | 3.5.1.4 | PSPA7_RS07360 or PSPA7_RS06290 or PSPA7_RS08435 | -
amidase | H2O + 2-Phenylacetamide → Ammonium + phenylacetate | cytoplasm | 3.5.1.4 | PSPA7_RS06290 or PSPA7_RS07360 or PSPA7_RS08435 | -
amidase | Acetamide + H2O → Acetate + Ammonium | cytoplasm | 3.5.1.4 | PSPA7_RS08435 or PSPA7_RS07360 or PSPA7_RS06290 | -
amidase | Acrylamide + H2O → acrylate + Ammonium | cytoplasm | 3.5.1.4 | PSPA7_RS07360 or PSPA7_RS06290 or PSPA7_RS08435 | -
Arginine deiminase | L-arginine + H2O → L-citrulline + Ammonium | cytoplasm | 3.5.3.6 | PSPA7_RS28205 or WP_003156390.1 or PSPA7_RS28205 or WP_003156390.1 | -
arginine decarboxylase | L-arginine + H+ → agmatinium(2+) + CO2 | cytoplasm | 4.1.1.19 | PSPA7_RS26545 or WP_012077555.1 | -
Agmantine deiminase | agmatinium(2+) + H2O → N-Carbamoylputrescine + Ammonium | cytoplasm | 3.5.3.12 | WP_012073920.1 or PSPA7_RS01805 | -
N-Carbamoylputrescine amidase | H2O + 2 H+ + N-Carbamoylputrescine → CO2 + Ammonium + Putrescine | cytoplasm | 3.5.1.53 | - | -
Spermidine:putrescine 4-aminobutyltransferase | Putrescine + Spermidine ⇌ trimethylenediaminium + Homospermidine | cytoplasm | - | WP_041025539.1 or WP_012077707.1 | -
Putrescine:putrescine 4-aminobutyltransferase (ammonia-forming) | 2 Putrescine ⇌ Homospermidine + Ammonium | cytoplasm | - | WP_041025539.1 | -
agmatinase | agmatinium(2+) + H2O → Putrescine + Urea | cytoplasm | 3.5.3.11 | WP_012073918.1 or speB [WP_012076438.1] | -
Arginine racemase | L-arginine ⇌ D-arginine | cytoplasm | - | PSPA7_RS16935 or PSPA7_RS28305 or PSPA7_RS10260 | -
Arginine succinyltransferase | L-arginine + Succinyl-CoA → CoA + H+ + N2-Succinyl-L-arginine | cytoplasm | 2.3.1.109 | PSPA7_RS21965 or WP_003156986.1 | -
Succinylarginine dihydrolase | 2 H2O + 2 H+ + N2-Succinyl-L-arginine → CO2 + 2 Ammonium + N2-Succinyl-L-ornithine | cytoplasm | 2.6.1.69 | PSPA7_RS21955 or astB [WP_012076937.1] or WP_003156390.1 or PSPA7_RS28205 | -
Succinylornithine transaminase | 2-Oxoglutarate + N2-Succinyl-L-ornithine → L-glutamate + N2-Succinyl-L-glutamate 5-semialdehyde | cytoplasm | 2.6.1.81 | PSPA7_RS21975 or WP_041025365.1 | -
Succinylglutamic semialdehyde dehydrogenase | H2O + NAD+ + N2-Succinyl-L-glutamate 5-semialdehyde → 2 H+ + NADH + N2-Succinyl-L-glutamate | cytoplasm | 1.2.1.71 | PSPA7_RS21960 | -
Succinylglutamate desuccinylase | H2O + N2-Succinyl-L-glutamate → L-glutamate + Succinate | cytoplasm | 3.5.1.96 | WP_012076936.1 or PSPA7_RS21945 or WP_012076936.1 or PSPA7_RS21945 | -
Carbamate kinase | ATP + CO2 + Ammonium ⇌ ADP + Carbamoyl phosphate + 2 H+ | cytoplasm | 2.7.2.2 | PSPA7_RS28215 or arcC [WP_012077808.1] | -
N-acetylornithine carbamoyltransferase | N(2)-acetyl-L-ornithine + Carbamoyl phosphate → N-Acetyl-L-citrulline + phosphate | cytoplasm | 2.1.3.9 | tkt [WP_033999542.1] or PSPA7_RS03100 | -
Creatinine iminohydrolase | creatinine + H2O + H+ ⇌ N-Methylhydantoin + Ammonium | cytoplasm | - | ribA [WP_012074386.1] or PSPA7_RS04980 or PSPA7_RS05015 | -
L-Erythro-4-Hydroxyglutamate:2-Oxoglutarate Aminotransferase | 2-Oxoglutarate + erythro-4-hydroxy-L-glutamate(1-) → 4-hydroxy-2-oxoglutarate(2-) + L-glutamate | cytoplasm | 2.6.1.1 | PSPA7_RS05050 or WP_012077663.1 or WP_012078006.1 or PSPA7_RS22105 or B7D75_RS09330 [WP_012075040.1] or PSPA7_RS14425 or PSPA7_RS17175 or PSPA7_RS29655 or PSPA7_RS28760 | -
2-dehydro-3-deoxy-phosphogluconate aldolase | 4-hydroxy-2-oxoglutarate(2-) ⇌ glyoxylate + Pyruvate | cytoplasm | 4.1.2.14 | ((PSPA7_RS09325 or PSPA7_RS09570) and (PSPA7_RS09570 or PSPA7_RS09325)) or PSPA7_RS09325 or PSPA7_RS09570 | -
gamma-glutamyl-gamma aminobutyric acid dehydrogenase | gamma-glutamyl-gamma-butyraldehyde + H2O + NADP+ ⇌ gamma-glutamyl-gamma aminobutyric acid + 2 H+ + NADPH | cytoplasm | 1.2.1.- | WP_012075056.1 or PSPA7_RS08675 or PSPA7_RS09645 or asd [WP_012075055.1] | -
Gamma-glutamyl-gamma aminobutyric acid dehydrogenase, NAD | gamma-glutamyl-gamma-butyraldehyde + H2O + NAD+ ⇌ gamma-glutamyl-gamma aminobutyric acid + 2 H+ + NADH | cytoplasm | 1.2.1.- | asd [WP_012075055.1] or PSPA7_RS09645 or PSPA7_RS08675 or WP_012075056.1 | -
5-Methylthioadenosine Phosphorylase | 5-Methylthioadenosine + phosphate → 5-Methylthio-5-deoxy-D-ribose 1-phosphate + Adenine | cytoplasm | 2.4.2.28 | WP_012075151.1 | -
5-Methylthioribose-1-Phosphate Isomerase | 5-Methylthio-5-deoxy-D-ribose 1-phosphate ⇌ 5-Methylthio-5-deoxy-D-ribulose 1-phosphate | cytoplasm | 5.3.1.23 | WP_012075018.1 or PSPA7_RS09380 | -
5-Methylthio-5-Deoxy-D-Ribulose 1-Phosphate Dehydratase | 5-Methylthio-5-deoxy-D-ribulose 1-phosphate → 2,3-diketo-5-methylthio-1-phosphopentane + H2O | cytoplasm | 4.2.1.109 | PSPA7_RS17030 | -
Proline dehydrogenase (trans-4-Hydroxy-L-proline) | trans-4-hydroxy-L-proline + FAD ⇌ L-1-Pyrroline-3-hydroxy-5-carboxylate + FADH2 + H+ | cytoplasm | 1.5.99.8 | PSPA7_RS22530 | -